Malonyl-CoA biosynthesis in Aliirhizobium cellulosilyticum

Class: Lipid metabolism. Proteins placed by automatic annotation (unreviewed entries).

Sub-pathway: malonyl-CoA from acetyl-CoA
Step 1 of 1: biotin carboxylase (EC 6.3.4.14). Genes: GGE31_005228 (A0A7W6TJS7), GGE31_004264 (A0A7W6V378)
  N(6)-biotinyl-L-lysyl-[protein] + hydrogencarbonate + ATP = N(6)-carboxybiotinyl-L-lysyl-[protein] + ADP + phosphate + H(+) [RHEA:13501]
Step 1 of 1: acetyl-CoA carboxytransferase (EC 2.1.3.15). Genes: accA (GGE31_004675, A0A7W6SBV4), accD (GGE31_005181, A0A7W6SCY2)
  N(6)-carboxybiotinyl-L-lysyl-[protein] + acetyl-CoA = N(6)-biotinyl-L-lysyl-[protein] + malonyl-CoA [RHEA:54728]
